Organism: Miscanthus sinensis
Source: MapMan bin assignment (PLAZA 5.0)

Genes assigned to this bin (3):
- Misin05G216200
- Misin03G185500
- Misin05G216100

MapMan bin: RNA biosynthesis > RNA polymerase III-dependent transcription > TFIIIe transcription factor complex > component RPC82
Identifier: 15.4.5.1
Parent bin: RNA biosynthesis > RNA polymerase III-dependent transcription > TFIIIe transcription factor complex
